A KEGG organism pathway
Organism: Desulfitobacterium dichloroeliminans (Prokaryotes > Bacteria > Clostridia > Desulfitobacterium)
Projected from a reference pathway through KEGG orthologs, so not all of it need apply to this organism.

[Reactions]
D-Glucose 1-phosphate => UDP-glucose. UTP + D-Glucose 1-phosphate <=> Diphosphate + UDP-glucose (R00289, EC 2.7.7.9). Catalysed by UTP--glucose-1-phosphate uridylyltransferase: Desdi_3244.
D-Altronate => 2-Dehydro-3-deoxy-D-gluconate. D-Altronate <=> 2-Dehydro-3-deoxy-D-gluconate + H2O (R01540, EC 4.2.1.7). Catalysed by altronate dehydratase small subunit: Desdi_2274; altronate dehydratase large subunit: Desdi_2275.
D-Ribulose 5-phosphate <=> D-Xylulose 5-phosphate (R01529, EC 5.1.3.1). Catalysed by ribulose-phosphate 3-epimerase: Desdi_2728.
D-Ribulose 1-phosphate <=> Glycerone phosphate + Glycolaldehyde (R12696, EC 4.1.2.17). Catalysed by L-fuculose-phosphate aldolase: Desdi_2653.
D-Ribitol 5-phosphate <=> CDP-ribitol. CTP + D-Ribitol 5-phosphate <=> Diphosphate + CDP-ribitol (R02921, EC 2.7.7.40). Catalysed by D-ribitol-5-phosphate cytidylyltransferase: Desdi_2899.

The pathway described above: Pentose and glucuronate interconversions - Desulfitobacterium dichloroeliminans
KEGG pathway ddl00040
Class: Metabolism > Carbohydrate metabolism
